Organism: Cyprinus carpio carpio. Proteins placed by automatic annotation (unreviewed entries).

Other members. Genes: ENSCCRG00000072009.1 (A0A8C1BMI5), ENSCCRG00000028886.2 (A0A8C1CUP1), ENSCCRG00000054236.1 (A0A8C1DQX8), ENSCCRG00000040713.2 (A0A8C1EKD5), ENSCCRG00000046141.2 (A0A8C1F6U3)

Pathway: protein neddylation (protein modification) in Cyprinus carpio carpio.
